Cobalamin transport and metabolism - Spirosoma sp. KCTC 42546
KEGG pathway spik04980
Organism: Spirosoma sp. KCTC 42546 (Prokaryotes > Bacteria > Bacteroidota > Spirosoma)
Genes are placed on KEGG's reference pathway by orthology. The organism may not use every step.
Only part of this genome's gene assignments is listed here.
Class: Organismal Systems > Digestive system

Interactions and regulation (reference wiring, genes placed by orthology):
  EXU85_15255 [MMAB] activates Cob(II)alamin by binding.
  Cobamide coenzyme activates scpA/EXU85_30605 [MUT].
  Cobamide coenzyme binds meaB.
  meaB binds scpA/EXU85_30605 [MUT].

Genes:
  metH (EXU85_25790): methionine synthase [K00548; EC 2.1.1.13]
  EXU85_15255: cob(I)yrinic acid a,c-diamide adenosyltransferase [K00798; EC 2.5.1.17]
  EXU85_30605: methylmalonyl-CoA mutase [K01847; EC 5.4.99.2]
  scpA (EXU85_30610): methylmalonyl-CoA mutase [K01847; EC 5.4.99.2]
  meaB (EXU85_10135): GTPase [K07588; EC 3.6.5.-]
